# Base excision repair - Levilactobacillus suantsaii
KEGG pathway lsua03410
Organism: Levilactobacillus suantsaii (Prokaryotes > Bacteria > Bacilli > Levilactobacillus)
Genes are placed on KEGG's reference pathway by orthology. The organism may not use every step.
Only part of this genome's gene assignments is listed here.
Class: Genetic Information Processing > Replication and repair

Base excision repair (BER) is the predominant DNA damage repair pathway for the processing of small base lesions, derived from oxidation and alkylation damages. BER is normally defined as DNA repair initiated by lesion-specific DNA glycosylases and completed by either of the two sub-pathways: short-patch BER where only one nucleotide is replaced and long-patch BER where 2-13 nucleotides are replaced. Each sub-pathway of BER relies on the formation of protein complexes that assemble at the site of the DNA lesion and facilitate repair in a coordinated fashion. This process of complex formation appears to provide an increase in specificity and efficiency to the BER pathway, thereby facilitating the maintenance of genome integrity by preventing the accumulation of highly toxic repair intermediates.

Genes:
* xth (H3M12_06610): exodeoxyribonuclease III [K01142; EC 3.1.11.2]
* H3M12_08815: deoxyribonuclease IV [K01151; EC 3.1.21.2]
* H3M12_00725: DNA-3-methyladenine glycosylase I [K01246; EC 3.2.2.20]
* H3M12_00800: DNA-3-methyladenine glycosylase I [K01246; EC 3.2.2.20]
* ligA (H3M12_07030): NAD-dependent DNA ligase LigA [K01972; EC 6.5.1.2]
* polA (H3M12_10265): DNA polymerase I [K02335; EC 2.7.7.7]
* H3M12_00640: A/G-specific adenine glycosylase [K03575; EC 3.2.2.31]
* H3M12_06555: uracil-DNA glycosylase [K03648; EC 3.2.2.27]
* H3M12_00525: DNA-3-methyladenine glycosylase [K03652; EC 3.2.2.21]
* recJ (H3M12_08435): single-stranded-DNA-specific exonuclease RecJ [K07462; EC 3.1.-.-]
* mutM (H3M12_10260): bifunctional DNA-formamidopyrimidine glycosylase/DNA-(apurinic or apyrimidinic site) lyase [K10563; EC 3.2.2.23, 4.2.99.18]
